# Chromatin organisation > post-translational histone modification > histone methylation > lysine methylation > class-I histone methyltransferase activities > PRC2 histone methylation complex > VRN/FIS/EMF core subcomplexes > component MSI1

Organism: Manihot esculenta
Source: MapMan bin assignment (MapMan store resource 540)

Genes assigned to this bin (2):
- LOC110626483 (WD-40 repeat-containing protein MSI1)
- LOC110615280 (WD-40 repeat-containing protein MSI1)

Identifier: 12.3.1.1.2.1.1.1
Parent bin: Chromatin organisation > post-translational histone modification > histone methylation > lysine methylation > class-I histone methyltransferase activities > PRC2 histone methylation complex > VRN/FIS/EMF core subcomplexes
